Organism: Fusarium zealandicum. Proteins placed by automatic annotation (unreviewed entries).

Member: sphingolipid 4-desaturase (EC 1.14.19.17). Genes: FZEAL_4724 (A0A8H4XLA3)
  an N-acylsphinganine + 2 Fe(II)-[cytochrome b5] + O2 + 2 H(+) = an N-acylsphing-4-enine + 2 Fe(III)-[cytochrome b5] + 2 H2O [RHEA:46544]
Other members. Genes: FZEAL_9215 (A0A8H4UCL2), FZEAL_848 (A0A8H4UUM1), FZEAL_6181 (A0A8H4XJW2)

Pathway: sphingolipid metabolism (lipid metabolism) in Fusarium zealandicum.
